L-threonine biosynthesis in Hydrogenophaga intermedia

Class: Amino-acid biosynthesis. Proteins placed by automatic annotation (unreviewed entries).

Sub-pathway: L-threonine from L-aspartate
Step 1 of 5: aspartate kinase (EC 2.7.2.4). Genes: BN948_03319 (A0A1L1PM73)
  L-aspartate + ATP = 4-phospho-L-aspartate + ADP [RHEA:23776]
Step 2 of 5: aspartate-semialdehyde dehydrogenase (EC 1.2.1.11). Genes: asd (BN948_00061, A0A1L1P8Z3)
  L-aspartate 4-semialdehyde + phosphate + NADP(+) = 4-phospho-L-aspartate + NADPH + H(+) [RHEA:24284]
Step 4 of 5: homoserine kinase (EC 2.7.1.39). Genes: thrB (BN948_01367, A0A1L1PGM1)
  L-homoserine + ATP = O-phospho-L-homoserine + ADP + H(+) [RHEA:13985]

Not placed at a step:
Other members. Genes: BN948_02607 (A0A1L1PHB9)
